Organism: Allium sativum
Source: MapMan bin assignment (PLAZA 5.0)

Genes assigned to this bin (2):
- Asa1G02352
- Asa5G01332

MapMan bin: Protein biosynthesis > aminoacyl-tRNA synthetase activities > isoleucine-tRNA ligase
Identifier: 17.2.11
Parent bin: Protein biosynthesis > aminoacyl-tRNA synthetase activities
